Organism: Rattus norvegicus (translated from human by orthology)
Modification: phosphorylation
Evidence: text mining, prediction, high-throughput screens or automatic expansion of pathway diagrams; not curated as such by hand; the effect may be indirect

Proteins and sites reported downstream:
- Egfr: Tyr870 [REACH; PMID 20193126]

Upstream protein: Rmc1